Abscisate biosynthesis in Kalanchoe fedtschenkoi

Class: Plant hormone biosynthesis. Proteins placed by automatic annotation (unreviewed entries).

Member: zeaxanthin epoxidase (EC 1.14.15.21). Genes: Kaladp0040s0506.v1.1 (A0A7N0TNG8)
  all-trans-zeaxanthin + 4 reduced [2Fe-2S]-[ferredoxin] + 2 O2 + 4 H(+) = all-trans-violaxanthin + 4 oxidized [2Fe-2S]-[ferredoxin] + 2 H2O [RHEA:32443]
